A KEGG organism pathway
Organism: Bacillus pacificus (Prokaryotes > Bacteria > Bacilli > Bacillus)
Genes are placed on KEGG's reference pathway by orthology. The organism may not use every step.
Only part of this genome's gene assignments is listed here.

## Reactions
- Phosphonoacetaldehyde => Acetaldehyde. Phosphonoacetaldehyde + H2O <=> Acetaldehyde + Orthophosphate (R00747, EC 3.11.1.1). Catalysed by phosphonoacetaldehyde hydrolase: phnX (LMD38_19725).
- 2-Aminoethylphosphonate => Phosphonoacetaldehyde. 2-Aminoethylphosphonate + Pyruvate <=> Phosphonoacetaldehyde + L-Alanine (R04152, EC 2.6.1.37). Catalysed by 2-aminoethylphosphonate-pyruvate transaminase: phnW (LMD38_19720).

This pathway is Phosphonate and phosphinate metabolism - Bacillus pacificus.
KEGG pathway bpac00440
Class: Metabolism > Metabolism of other amino acids

Natural products containing carbon-phosphorous bonds, so-called C-P compounds, are derivatives of phosphonate and phosphinate with substitution of alkyl group for hydrogen of phosphorus-hydrogen bonds. C-P compounds have been found in many organisms, but only protists and bacteria, mostly Actinobacteria, have biosynthetic capacity. A common reaction in the biosynthetic pathway is C-P bond forming reaction from phosphoenolpyruvate (PEP) to phosphonopyruvate (PnPy) catalyzed by PEP phosphomutase. 2-Aminoethylphosphonate (AEP) is the most abundant C-P compound in the natural world. AEP derivatives include phosphonoprotein, phosphonoglycan, and phosphonolipid. Other known C-P compounds are bioactive substances used in medicine (antibiotics) and agriculture (herbicide) such as fosfomycin, FR-33289, rhizocticin, and bialaphos.
